16S rRNA modification in Desulfosporosinus orientis DSM 765

Genome GCF_000235605.1 (Clostridia); 10 of 16 orthologous groups present.

- RsmA, 16S rRNA A1518 and A1519 N6-dimethyltransferase RsmA/KsgA/DIM1 (COG0030; EC 2.1.1.182): DESOR_RS00220 (WP_014182634.1, 280 aa)
- RsmB, 16S rRNA C967 or C1407 C5-methylase, RsmB/RsmF family (COG0144; EC 2.1.1.176): DESOR_RS22735 (WP_014186944.1, 452 aa)
- RsmD, 16S rRNA G966 N2-methylase RsmD (COG0742; EC 2.1.1.171): DESOR_RS22635 (WP_014186925.1, 184 aa)
- RsmE, 16S rRNA U1498 N3-methylase RsmE (COG1385; EC 2.1.1.193): DESOR_RS24080 (WP_014187202.1, 245 aa)
- RsmG, 16S rRNA G527 N7-methylase RsmG (COG0357; EC 2.1.1.170): DESOR_RS27110 (WP_014187797.1, 239 aa)
- RmsH, 16S rRNA C1402 N4-methylase RsmH (COG0275; EC 2.1.1.199): DESOR_RS02930 (WP_014183124.1, 191 aa), DESOR_RS23210 (WP_014187034.1, 310 aa)
- RsmI, 16S rRNA C1402 (ribose-2'-O) methylase RsmI (COG0313; EC 2.1.1.198): DESOR_RS00175 (WP_014182625.1, 275 aa)
- RimM, 16S rRNA maturation factor RimM (COG0806): DESOR_RS22505 (WP_014186899.1, 165 aa)
- RsuA, 16S rRNA U516 or 23S rRNA U2605 pseudouridylate synthase RsuA (COG1187; EC 5.4.99.19): DESOR_RS05370 (WP_014183595.1, 255 aa)
- YbeY, 16S rRNA maturation RNase YbeY (COG0319): DESOR_RS24040 (WP_014187194.1, 157 aa)
Not found in this genome: RsmC (COG2813), IMP4 (COG2136), Nop10 (COG2260), Tsr3 (COG2042), GAR1 (COG3277), RlmE (COG0293)
